Organism: Cryobacterium cryoconiti. Proteins placed by automatic annotation (unreviewed entries).

Sub-pathway: GDP-L-fucose from GDP-alpha-D-mannose
Step 2 of 2: GDP-L-fucose synthase (EC 1.1.1.271). Genes: fcl (E3T49_05660, A0A4Y8JYJ8)
  GDP-beta-L-fucose + NADP(+) = GDP-4-dehydro-alpha-D-rhamnose + NADPH + H(+) [RHEA:18885]

Pathway: GDP-L-fucose biosynthesis via de novo pathway (nucleotide-sugar biosynthesis) in Cryobacterium cryoconiti.
